Glycosylphosphatidylinositol-anchor biosynthesis in Chitinophaga silvatica

Class: Glycolipid biosynthesis. Proteins placed by automatic annotation (unreviewed entries).

Other members. Genes: DVR12_22570 (A0A3E1Y463)
